Organism: Avicennia marina
Source: MapMan bin assignment (PLAZA 5.0)

Genes assigned to this bin (2):
- MSTRG.7799
- MSTRG.701

MapMan bin: Nucleotide metabolism > purines > extracellular ATP > apyrase (APY)
Identifier: 6.1.6.2
Parent bin: Nucleotide metabolism > purines > extracellular ATP
